# DNA replication - Mucilaginibacter gossypii
KEGG pathway mgos03030
Organism: Mucilaginibacter gossypii (Prokaryotes > Bacteria > Bacteroidota > Mucilaginibacter)
Genes are placed on KEGG's reference pathway by orthology. The organism may not use every step.
Class: Genetic Information Processing > Replication and repair

Genes
  DIU38_004505: 3'-5' exonuclease [K02342; EC 2.7.7.7]
  DIU38_005425: DNA polymerase III subunit epsilon [K02342; EC 2.7.7.7]
  DIU38_014230: DNA polymerase III subunit epsilon [K02342; EC 2.7.7.7]
  DIU38_009410: DNA polymerase III subunit alpha [K02337; EC 2.7.7.7]
  dnaE (DIU38_018820): DNA polymerase III subunit alpha [K02337; EC 2.7.7.7]
  DIU38_000620: DNA polymerase III subunit gamma/tau [K02343; EC 2.7.7.7]
  DIU38_026815: hypothetical protein [K02341; EC 2.7.7.7]
  holA (DIU38_001390): DNA polymerase III subunit delta [K02340; EC 2.7.7.7]
  dnaN (DIU38_020420): DNA polymerase III subunit beta [K02338; EC 2.7.7.7]
  dnaB (DIU38_011615): replicative DNA helicase [K02314; EC 5.6.2.3]
  DIU38_030705: DNA primase [K02316; EC 2.7.7.101]
  DIU38_000800: single-stranded DNA-binding protein [K03111]
  ssb (DIU38_022865): single-stranded DNA-binding protein [K03111]
  DIU38_023950: single-stranded DNA-binding protein [K03111]
  ssb (DIU38_024285): single-stranded DNA-binding protein [K03111]
  ssb (DIU38_027755): single-stranded DNA-binding protein [K03111]
  rnhA (DIU38_003820): ribonuclease HI [K03469; EC 3.1.26.4]
  DIU38_027130: ribonuclease HII [K03470; EC 3.1.26.4]
  polA (DIU38_028375): DNA polymerase I [K02335; EC 2.7.7.7]
  ligA (DIU38_020510): NAD-dependent DNA ligase LigA [K01972; EC 6.5.1.2]
